1-deoxy-D-xylulose 5-phosphate biosynthesis in Pseudomonas saponiphila

Class: Metabolic intermediate biosynthesis. Proteins placed by automatic annotation (unreviewed entries).

Sub-pathway: 1-deoxy-D-xylulose 5-phosphate from D-glyceraldehyde 3-phosphate and pyruvate
Step 1 of 1: 1-deoxy-D-xylulose-5-phosphate synthase (EC 2.2.1.7). Genes: dxs (SAMN05216178_0520, A0A1H4JJU1)
  D-glyceraldehyde 3-phosphate + pyruvate + H(+) = 1-deoxy-D-xylulose 5-phosphate + CO2 [RHEA:12605]
